UMP biosynthesis via salvage pathway in Eubacterium ramulus ATCC 29099

Class: Pyrimidine metabolism. Proteins placed by automatic annotation (unreviewed entries).

Sub-pathway: uracil from uridine (phosphorylase route)
Step 1 of 1: uridine phosphorylase (EC 2.4.2.3); pyrimidine-nucleoside phosphorylase (EC 2.4.2.2). Genes: HMPREF0373_01889 (U2PQP2)
  uridine + phosphate = alpha-D-ribose 1-phosphate + uracil [RHEA:24388]

Sub-pathway: UMP from uracil
Step 1 of 1: uracil phosphoribosyltransferase (EC 2.4.2.9). Genes: upp (HMPREF0373_02027, U2R4R2)
  UMP + diphosphate = 5-phospho-alpha-D-ribose 1-diphosphate + uracil [RHEA:13017]
